DNA replication - Limosilactobacillus allomucosae
KEGG pathway lalo03030
Organism: Limosilactobacillus allomucosae (Prokaryotes > Bacteria > Bacilli > Limosilactobacillus)
Projected from a reference pathway through KEGG orthologs, so not all of it need apply to this organism.
Only part of this genome's gene assignments is listed here.
Class: Genetic Information Processing > Replication and repair

A complex network of interacting proteins and enzymes is required for DNA replication. Generally, DNA replication follows a multistep enzymatic pathway. At the DNA replication fork, a DNA helicase (DnaB or MCM complex) precedes the DNA synthetic machinery and unwinds the duplex parental DNA in cooperation with the SSB or RPA. On the leading strand, replication occurs continuously in a 5 to 3 direction, whereas on the lagging strand, DNA replication occurs discontinuously by synthesis and joining of short Okazaki fragments. In prokaryotes, the leading strand replication apparatus consists of a DNA polymerase (pol III core), a sliding clamp (beta), and a clamp loader (gamma delta complex). The DNA primase (DnaG) is needed to form RNA primers. Normally, during replication of the lagging-strand DNA template, an RNA primer is removed either by an RNase H or by the 5 to 3 exonuclease activity of DNA pol I, and the DNA ligase joins the Okazaki fragments. In eukaryotes, three DNA polymerases (alpha, delta, and epsilon) have been identified. DNA primase forms a permanent complex with DNA polymerase alpha. PCNA and RFC function as a clamp and a clamp loader. FEN 1 and RNase H1 remove the RNA from the Okazaki fragments and DNA ligase I joins the DNA.

## Genes
  ligA (ABC765_09440): DNA ligase (NAD+) [K01972; EC 6.5.1.2]
  dnaB (ABC765_00060): replicative DNA helicase [K02314; EC 5.6.2.3]
  dnaG (ABC765_04260): DNA primase [K02316; EC 2.7.7.101]
  polA (ABC765_08020): DNA polymerase I [K02335; EC 2.7.7.7]
  dnaN (ABC765_00010): DNA polymerase III subunit beta [K02338; EC 2.7.7.7]
  holA (ABC765_03280): DNA polymerase III subunit delta [K02340; EC 2.7.7.7]
  holB (ABC765_01410): DNA polymerase III subunit delta' [K02341; EC 2.7.7.7]
  ABC765_01900: 3'-5' exonuclease [K02342; EC 2.7.7.7]
  dnaX (ABC765_01380): DNA polymerase III subunit gamma/tau [K02343; EC 2.7.7.7]
  ssb (ABC765_00040): single-strand DNA-binding protein [K03111]
